Glycine cleavage in Candidatus Nitrososphaera gargensis Ga9.2

Genome GCF_000303155.1 (Nitrososphaerota); 1 of 5 orthologous groups present.

- Lpd, Dihydrolipoyl dehydrogenase (COG1249; EC 1.8.1.4): NGAR_RS09220 (WP_148681240.1, 468 aa), NGAR_RS12520 (WP_015020122.1, 453 aa), NGAR_RS12855 (WP_015020192.1, 129 aa), NGAR_RS12865 (WP_228369182.1, 469 aa), NGAR_RS18470 (WP_266190411.1, 72 aa), NGAR_RS18825 (WP_266190241.1, 112 aa), NGAR_RS18830 (WP_015019685.1, 192 aa)
Not found in this genome: GcvP1 (COG0403), GcvP2 (COG1003), GcvT (COG0404), GcvH (COG0509)
